[NiFe] hydrogenase maturation in Parageobacillus galactosidasius

Class: Protein modification. Proteins placed by automatic annotation (unreviewed entries).

Member. Genes: B9L23_10370 (A0A226QGM2)
  C-terminal L-cysteinyl-[HypE protein] + carbamoyl phosphate + ATP + H2O = C-terminal S-carboxamide-L-cysteinyl-[HypE protein] + AMP + phosphate + diphosphate + H(+) [RHEA:55636]
